coenzyme A biosynthesis I (prokaryotic)

Organism: Zea mays CML322
Source: MaizeGDB_E2P2_CML322 E2P2 pathway table (computationally predicted pathway/genome database)

Identifier: COA-PWY
Synonyms: CoA biosynthesis
Pathway class: Coenzyme A Biosynthesis
Linked pathways: (R)-4'-phosphopantothenate -> phosphopantothenate biosynthesis I; 3'-dephospho-CoA -> citrate lyase activation
Evidence in the reference record: experimental

Summary (from the reference record of this pathway):
General background: Coenzyme A (CoA) is a cofactor of ubiquitous occurrence in plants, bacteria and animals needed in a large number of enzymatic reactions central to intermediary metabolism, including the oxidation of fatty acids, carbohydrates, and amino acids. Coenzyme A is the common acyl carrier in prokaryotic and eukaryotic cells required for a multitude of reactions for both biosynthetic and degradative pathways amongst others forming derivatives that are key intermediates in energy metabolism [PMID 16415216]. The biosynthesis of CoA is of equal importance with regard to its recognition as a target for antibacterial drug discovery and to the association of human neurodegenerative disorder with mutations in pantothenate kinase [PMID 15893380]. About the pathway: The biosynthesis of CoA is carried out from pantothenate in five enzymatic steps. All of the enzymes involved have been recently identified in Arabidopsis thaliana and the metabolic sequence confirmed in vitro by combining the recombinant enzymes [PMID 12860978]. Pantothenate kinase, the enzyme catalyzing the first step, phosphorylates 4'-phosphopantothenate to 4'-phosphopantothenate followed by the addition of cysteine resulting in the formation of (R)-4'-phospho-N-pantothenoylcysteine (PPC). PPC is decarboxylated in the next reaction to 4'-phosphopantetheine and then in two successive reactions converted to CoA by the enzymatic action of 4'-phosphopantetheine adenylyltransferase and dephospho-CoA kinase [PMID 12860978] [PMID 12614618]. The reactions in the biosynthetic route towards CoA parallel the reaction sequence obtained in bacteria but differ regarding the functionality of the involved enzymes. In plants every step is catalyzed by single monofunctional enzymes, whereas in bacteria and mammals bifunctional enzymes are employed [PMID 16415216].

Reactions in order:
1. (R)-4'-phosphopantothenate + L-cysteine + CTP => (R)-4'-phosphopantothenoyl-L-cysteine + diphosphate + CMP + H+ (EC 6.3.2.5; P-PANTOCYSLIG-RXN)
   enzyme: phosphopantothenate--cysteine ligase (CTP), encoded by Zm00025ab190160, Zm00025ab431170
2. H+ + (R)-4'-phosphopantothenoyl-L-cysteine => 4'-phosphopantetheine + CO2 (EC 4.1.1.36; P-PANTOCYSDECARB-RXN)
   enzyme: phosphopantothenoylcysteine decarboxylase, encoded by Zm00025ab005690, Zm00025ab124020, Zm00025ab387840
3. H+ + 4'-phosphopantetheine + ATP => 3'-dephospho-CoA + diphosphate (EC 2.7.7.3; PANTEPADENYLYLTRAN-RXN)
   enzyme: pantetheine-phosphate adenylyltransferase, encoded by Zm00025ab240270, Zm00025ab312290
4. 3'-dephospho-CoA + ATP => coenzyme A + ADP + H+ (EC 2.7.1.24; DEPHOSPHOCOAKIN-RXN)
   enzyme: dephospho-CoA kinase, encoded by Zm00025ab042610, Zm00025ab353970

Genes (9): Zm00025ab190160, Zm00025ab431170, Zm00025ab005690, Zm00025ab124020, Zm00025ab387840, Zm00025ab240270, Zm00025ab312290, Zm00025ab042610, Zm00025ab353970
